One subsystem of AGORA2 Lactobacillus gasseri JV V03, a genome-scale metabolic model of Lactobacillus gasseri JV V03, version 2.01: 4 reactions and 5 genes.
Reactions are grouped by the subsystem they have in other AGORA2 strains.

reaction | equation | compartment | EC | gene rule | PMID
glutamate racemase | D-Glutamate <-> L-glutamate | cytoplasm | 5.1.1.3 | 525326.3.1170.peg | -
ATP:L-glutamate 1-phosphotransferase | ATP + L-glutamate + H+ <-> ADP + L-Glutamyl 1-phosphate | cytoplasm | - | HMPREF0514_RS01185 or LpgJCM5343_RS06540 | -
Glutamine Synthetase | ATP + L-glutamate + Ammonium -> ADP + L-glutamine + H+ + phosphate | cytoplasm | 6.3.1.2 | 525326.3.191_18.peg | -
glutaminase | L-glutamine + H2O -> L-glutamate + Ammonium | cytoplasm | 1.4.1.13, 1.4.7.1, 3.5.1.2, 3.5.1.38, 4.3.3.6, 6.3.4.2, 6.3.5.2, 6.3.5.4, 6.3.5.5 | 525326.3.1124.peg | -

Genes: HMPREF0514_RS01185, LpgJCM5343_RS06540, 525326.3.191_18.peg, 525326.3.1124.peg, 525326.3.1170.peg

Subsystem: Glutamate metabolism